Cell cycle organisation > mitosis and meiosis > metaphase to anaphase transition > Anaphase-Promoting Complex/Cyclosome (APC/C)-dependent ubiquitination > APC/C E3 ubiquitin protein ligase complex > platform subcomplex > component APC4
Capsicum annuum, MapMan bin assignment (PLAZA 5.0)

Identifier: 13.3.3.1.1.1.2
Parent bin: Cell cycle organisation > mitosis and meiosis > metaphase to anaphase transition > Anaphase-Promoting Complex/Cyclosome (APC/C)-dependent ubiquitination > APC/C E3 ubiquitin protein ligase complex > platform subcomplex

Genes assigned to this bin (1):
- CAN.G1181.24
